# Coenzyme metabolism > NAD/NADP biosynthesis > NAD synthase

Organism: Salvia bowleyana
Source: MapMan bin assignment (PLAZA 5.0)

Genes assigned to this bin (2):
- SalBow2G1745
- SalBow2G2362

Identifier: 7.9.4
Parent bin: Coenzyme metabolism > NAD/NADP biosynthesis
